A KEGG organism pathway
Organism: Thermovibrio ammonificans (Prokaryotes > Bacteria > Aquificota > Thermovibrio)
The steps and any description are KEGG's general ones. This genome's genes are matched to them by orthology.

[Reactions]
- D-Glucose 1-phosphate => dTDP-glucose. dTTP + D-Glucose 1-phosphate <=> Diphosphate + dTDP-glucose (R02328, EC 2.7.7.24). Catalysed by glucose-1-phosphate thymidylyltransferase: Theam_0577.
- dTDP-glucose => dTDP-4-oxo-6-deoxy-D-glucose. dTDP-glucose <=> dTDP-4-oxo-6-deoxy-D-glucose + H2O (R06513, EC 4.2.1.46). Catalysed by dTDP-glucose 4,6-dehydratase: Theam_0579.

[Compounds on the reference map, across all species]
D-Glucose 1-phosphate; dTDP-glucose; dTDP-4-amino-4,6-dideoxy-D-glucose; Acarbose; dTDP-4-oxo-6-deoxy-D-glucose; Validamycin A; 2-epi-5-epi-Valiolone; 2-epi-5-epi-Valiolone 7-phosphate; 5-epi-Valiolone 7-phosphate; 5-epi-Valiolone; 2-Keto-5-epi-valiolone; Valienone; Valienone 7-phosphate; Salbostatin; Cetoniacytone A; Validoxylamine A; alpha-D-Sedoheptulopyranose 7-phosphate; Acarbose 7IV-phosphate; 5-epi-Valiolol 7-phosphate; 1-epi-Valienol 7-phosphate; 1,7-Diphospho-1-epi-valienol; NDP-1-epi-valienol 7-phosphate; dTDP-acarviose-7-phosphate; 1-epi-Valienol 1-phosphate; NDP-1-epi-valienol; Salbostatin 6'-phosphate; Validamine 7-phosphate; Validone 7-phosphate; Validoxylamine A 7'-phosphate; 2-Amino-5-epi-valiolone; 2-Aminovalienone; Cetoniacytone B; Validamycin B; Valienol 1-phosphate; GDP-valienol; Valienol 7-phosphate

The pathway described above: Acarbose and validamycin biosynthesis - Thermovibrio ammonificans
KEGG pathway tam00525
Class: Metabolism > Biosynthesis of other secondary metabolites

[Related pathways]
- Pentose phosphate pathway; Amino sugar and nucleotide sugar metabolism
